Protein glycosylation in Streptomyces qaidamensis

Class: Protein modification. Proteins placed by automatic annotation (unreviewed entries).

Other members. Genes: A4E84_16575 (A0A143C0Q2)
